A KEGG organism pathway
Organism: Polynucleobacter asymbioticus (Prokaryotes > Bacteria > Betaproteobacteria > Polynucleobacter)
Derived from the reference map by orthology, which does not show that the pathway is active here.

## Reaction sequence 1 (genes listed for only part of it)
1. Sulfur-carrier protein => Adenylyl-[sulfur-carrier protein]. Reaction R07459. No gene is listed for this step.
2. Adenylyl-[sulfur-carrier protein] => Thiocarboxy-[sulfur-carrier protein]. Reaction R07461. No gene is listed for this step.
3. New starting compound: Glycine => Iminoglycine. Glycine + Oxygen <=> Iminoglycine + Hydrogen peroxide (R07463, EC 1.4.3.19). Catalysed by glycine oxidase: Pnuc_0895.
4. 1-Deoxy-D-xylulose 5-phosphate + Iminoglycine + Thiocarboxy-[sulfur-carrier protein] => 2-[(2R,5Z)-2-Carboxy-4-methylthiazol-5(2H)-ylidene]ethyl phosphate. 1-Deoxy-D-xylulose 5-phosphate + Iminoglycine + Thiocarboxy-[sulfur-carrier protein] <=> 2-[(2R,5Z)-2-Carboxy-4-methylthiazol-5(2H)-ylidene]ethyl phosphate + Sulfur-carrier protein + 2 H2O (R10247, EC 2.8.1.10). Catalysed by thiazole synthase: Pnuc_0893.
5. 2-[(2R,5Z)-2-Carboxy-4-methylthiazol-5(2H)-ylidene]ethyl phosphate => 2-(2-Carboxy-4-methylthiazol-5-yl)ethyl phosphate. Reaction R09977. No gene is listed for this step.
6. New starting compound: Aminoimidazole ribotide => 4-Amino-2-methyl-5-(phosphooxymethyl)pyrimidine. Aminoimidazole ribotide + S-Adenosyl-L-methionine <=> 4-Amino-2-methyl-5-(phosphooxymethyl)pyrimidine + 5'-Deoxyadenosine + L-Methionine + Formate + CO (R03472, EC 4.1.99.17). Catalysed by phosphomethylpyrimidine synthase: Pnuc_0896.
7. 4-Amino-2-methyl-5-(phosphooxymethyl)pyrimidine => 4-Amino-5-hydroxymethyl-2-methylpyrimidine diphosphate. ATP + 4-Amino-2-methyl-5-(phosphooxymethyl)pyrimidine <=> ADP + 4-Amino-5-hydroxymethyl-2-methylpyrimidine diphosphate (R04509, EC 2.7.4.7). Catalysed by hydroxymethylpyrimidine/phosphomethylpyrimidine kinase: Pnuc_0889.
8. 4-Amino-5-hydroxymethyl-2-methylpyrimidine diphosphate + 2-(2-Carboxy-4-methylthiazol-5-yl)ethyl phosphate => Thiamin monophosphate. 4-Amino-5-hydroxymethyl-2-methylpyrimidine diphosphate + 2-(2-Carboxy-4-methylthiazol-5-yl)ethyl phosphate <=> Thiamin monophosphate + Diphosphate + CO2 (R10712, EC 2.5.1.3). Catalysed by thiamine-phosphate pyrophosphorylase: Pnuc_0892.
9. Thiamin monophosphate => Thiamin diphosphate. ATP + Thiamin monophosphate <=> ADP + Thiamin diphosphate (R00617, EC 2.7.4.16). Catalysed by thiamine-monophosphate kinase: Pnuc_0223.

## Reaction sequence 2 (genes listed for only part of it)
1. 5-(2-Hydroxyethyl)-4-methylthiazole => 4-Methyl-5-(2-phosphooxyethyl)thiazole. Reaction R04448. No gene is listed for this step.
2. New starting compound: 4-Amino-5-hydroxymethyl-2-methylpyrimidine => 4-Amino-2-methyl-5-(phosphooxymethyl)pyrimidine. ATP + 4-Amino-5-hydroxymethyl-2-methylpyrimidine <=> ADP + 4-Amino-2-methyl-5-(phosphooxymethyl)pyrimidine (R03471, EC 2.7.1.49). Catalysed by hydroxymethylpyrimidine/phosphomethylpyrimidine kinase: Pnuc_0889.
3. 4-Amino-2-methyl-5-(phosphooxymethyl)pyrimidine => 4-Amino-5-hydroxymethyl-2-methylpyrimidine diphosphate. Reaction R04509 (Pnuc_0889), as in step 7 of reaction sequence 1.
4. 4-Amino-5-hydroxymethyl-2-methylpyrimidine diphosphate + 4-Methyl-5-(2-phosphooxyethyl)thiazole => Thiamin monophosphate. 4-Amino-5-hydroxymethyl-2-methylpyrimidine diphosphate + 4-Methyl-5-(2-phosphooxyethyl)thiazole <=> Diphosphate + Thiamin monophosphate (R03223, EC 2.5.1.3). Catalysed by thiamine-phosphate pyrophosphorylase: Pnuc_0892.

## Further reactions
  Thiamin monophosphate => Thiamine. Thiamin monophosphate + H2O <=> Thiamine + Orthophosphate (R02135, EC 3.1.3.1, 3.1.3.100). Catalysed by alkaline phosphatase: Pnuc_1592; ribosome biogenesis GTPase / thiamine phosphate phosphatase: Pnuc_0523.
  Thiamin diphosphate => Thiamin monophosphate. Thiamin diphosphate + H2O <=> Thiamin monophosphate + Orthophosphate (R00615, EC 3.6.1.-). Catalysed by ribosome biogenesis GTPase / thiamine phosphate phosphatase: Pnuc_0523.
  Thiamin diphosphate => Thiamin triphosphate. Thiamin diphosphate + ADP <=> Thiamin triphosphate + AMP (R11319, EC 2.7.4.3). Catalysed by adenylate kinase: Pnuc_0281.
  D-Glyceraldehyde 3-phosphate + Pyruvate => 1-Deoxy-D-xylulose 5-phosphate. Pyruvate + D-Glyceraldehyde 3-phosphate <=> 1-Deoxy-D-xylulose 5-phosphate + CO2 (R05636, EC 2.2.1.7). Catalysed by 1-deoxy-D-xylulose-5-phosphate synthase: Pnuc_1704.
  [Enzyme]-cysteine + L-Cysteine => [Enzyme]-S-sulfanylcysteine. [Enzyme]-cysteine + L-Cysteine <=> [Enzyme]-S-sulfanylcysteine + L-Alanine (R07460, EC 2.8.1.7). Catalysed by cysteine desulfurase: Pnuc_1493.

This pathway is Thiamine metabolism - Polynucleobacter asymbioticus.
KEGG pathway pnu00730
Class: Metabolism > Metabolism of cofactors and vitamins
